A/V-type ATP synthase in Halosimplex rubrum R27

Genome GCF_013415885.1 (Euryarchaeota); 7 of 8 orthologous groups present.

- NtpA, Archaeal/vacuolar-type H+-ATPase catalytic subunit A/Vma1 (COG1155; EC 7.1.2.2): HZS55_RS01710 (WP_179910041.1, 588 aa)
- NtpB, Archaeal/vacuolar-type H+-ATPase subunit B/Vma2 (COG1156; EC 7.1.2.2): HZS55_RS01705 (WP_179910040.1, 471 aa)
- NtpI, Archaeal/vacuolar-type H+-ATPase subunit I/STV1 (COG1269; EC 7.1.2.2): HZS55_RS01735 (WP_246308335.1, 741 aa)
- NtpE, Archaeal/vacuolar-type H+-ATPase subunit E/Vma4 (COG1390; EC 7.1.2.2): HZS55_RS01725 (WP_179910044.1, 193 aa)
- NtpD, Archaeal/vacuolar-type H+-ATPase subunit D/Vma8 (COG1394; EC 7.1.2.2): HZS55_RS01680 (WP_179910035.1, 230 aa)
- NtpF, Archaeal/vacuolar-type H+-ATPase subunit F/Vma7 (COG1436; EC 7.1.2.2): HZS55_RS01715 (WP_179910042.1, 107 aa)
- NtpC, Archaeal/vacuolar-type H+-ATPase subunit C/Vma6 (COG1527; EC 7.1.2.2): HZS55_RS01720 (WP_179910043.1, 352 aa)
Not found in this genome: NtpH (COG2811)
